A KEGG organism pathway
Organism: Acinetobacter ursingii (Prokaryotes > Bacteria > other Gammaproteobacteria > Acinetobacter)
Projected from a reference pathway through KEGG orthologs, so not all of it need apply to this organism.
Only part of this genome's gene assignments is listed here.

Reactions:
- L-Selenocysteine => L-Alanine + Hydrogen selenide. L-Selenocysteine + Reduced acceptor <=> Hydrogen selenide + L-Alanine + Acceptor (R03599, EC 4.4.1.16). Catalysed by cysteine desulfurase / selenocysteine lyase: URS_2154.
- Selenate => Adenylyl selenate. ATP + Selenate <=> Diphosphate + Adenylyl selenate (R04929, EC 2.7.7.4). Catalysed by sulfate adenylyltransferase subunit 1: URS_1945; sulfate adenylyltransferase subunit 2: URS_1944.
- L-Selenocystathionine => Selenohomocysteine. L-Selenocystathionine + H2O <=> Selenohomocysteine + Ammonia + Pyruvate (R04941, EC 4.4.1.13). Catalysed by cysteine-S-conjugate beta-lyase: URS_0593.
- Selenohomocysteine => L-Selenomethionine. Selenohomocysteine + 5-Methyltetrahydropteroyltri-L-glutamate <=> L-Selenomethionine + Tetrahydropteroyltri-L-glutamate (R09365, EC 2.1.1.13, 2.1.1.14). Catalysed by 5-methyltetrahydrofolate--homocysteine methyltransferase: URS_2103; 5-methyltetrahydropteroyltriglutamate--homocysteine methyltransferase: URS_1475.
- L-Selenomethionine => Selenomethionyl-tRNA(Met). ATP + L-Selenomethionine + tRNA(Met) <=> AMP + Diphosphate + Selenomethionyl-tRNA(Met) (R04773, EC 6.1.1.10). Catalysed by methionyl-tRNA synthetase: URS_0142.
- Selenite => Hydrogen selenide. Hydrogen selenide + 3 NADP+ + 3 H2O <=> Selenite + 3 NADPH + 5 H+ (R03596, EC 1.8.1.9). Catalysed by thioredoxin reductase (NADPH): URS_1723.
- Methylselenic acid => Methaneselenol. 2 NADPH + 2 H+ + Methylselenic acid <=> 2 NADP+ + 2 H2O + Methaneselenol (R09372, EC 1.8.1.9). Catalysed by thioredoxin reductase (NADPH): URS_1723.

The pathway described above: Selenocompound metabolism - Acinetobacter ursingii
KEGG pathway aug00450
Class: Metabolism > Metabolism of other amino acids
